Amino acid metabolism > amino acid degradation > aromatic amino acids > tyrosine > tyrosine aminotransferase (TAT)
Physcomitrium patens, MapMan bin assignment (MapMan store resource 542)

Identifier: 4.6.8.4.1
Parent bin: Amino acid metabolism > amino acid degradation > aromatic amino acids > tyrosine

Genes assigned to this bin (2):
- pp3c22_9790v3.1
- pp3c22_9793v3.1
